LPS core biosynthesis in Henriciella barbarensis

Class: Bacterial outer membrane biogenesis. Proteins placed by automatic annotation (unreviewed entries).

Member: D-glycero-beta-D-manno-heptose-7-phosphate kinase (EC 2.7.1.167); D-glycero-beta-D-manno-heptose 1-phosphate adenylyltransferase (EC 2.7.7.70). Genes: rfaE2 (D1224_00540, A0A399R6L6)
  D-glycero-beta-D-manno-heptose 7-phosphate + ATP = D-glycero-beta-D-manno-heptose 1,7-bisphosphate + ADP + H(+) [RHEA:27473]
  D-glycero-beta-D-manno-heptose 1-phosphate + ATP + H(+) = ADP-D-glycero-beta-D-manno-heptose + diphosphate [RHEA:27465]
Member: lipid IVA 3-deoxy-D-manno-octulosonic acid transferase (EC 2.4.99.12). Genes: D1224_11115 (A0A399QTD7)
  lipid IVA (E. coli) + CMP-3-deoxy-beta-D-manno-octulosonate = alpha-Kdo-(2->6)-lipid IVA (E. coli) + CMP + H(+) [RHEA:28066]
